EMBL GEMs Enterococcus devriesei DSM 22802: Carbohydrates and related molecules
Organism: Enterococcus devriesei DSM 22802
12 reactions and 9 genes.
The model file names no subsystems; reactions are grouped by the subsystem or pathway that their identifiers have in BiGG, VMH, KEGG or MetaCyc, so a group may be only a fragment of its pathway.

1. Aldehyde dehydrogenase  propanal  NAD
   H2O + NAD+ + Propanal → 2 H+ + NADH + Propionate (n-C3:0)  (cytosol)
   Genes: ACWOEV_RS09200 [WP_071863049_1]

2. Aldehyde dehydrogenase  aminoacetaldehyde  NAD
   H2O + NAD+ + Aminoacetaldehyde → Glycine + H+ + NADH  (cytosol)
   Genes: ACWOEV_RS09200 [WP_071863049_1]

3. Arabinose reductase, EC 1.1.1.2, 1.1.1.21
   L-Arabinose + H+ + NADPH ⇌ NADP+ + L Arabinitol  (cytosol)
   Genes: ACWOEV_RS06400 [WP_071861076_1]

4. Beta glucosidase  cellobiose, EC 3.2.1.21, 3.2.1.74
   H2O + Cellobiose → 2 D-Glucose  (extracellular space)
   Genes: ACWOEV_RS02555 [WP_071863165_1]

5. Beta glucosidase  methyl alpha D glucoside, EC 3.2.1.21
   H2O + Alpha Methyl D glucoside → D-Glucose + Methanol  (extracellular space)
   Genes: ACWOEV_RS02555 [WP_071863165_1]

6. Beta glucosidase, EC 3.2.1.21
   H2O + Beta Methylglucoside → D-Glucose + Methanol  (extracellular space)
   Genes: ACWOEV_RS02555 [WP_071863165_1]

7. Glyoxalate carboligase, EC 4.1.1.47
   2 Glyoxylate + H+ → CO2 + 2 Hydroxy 3 oxopropanoate  (cytosol)
   Genes: spxB [WP_071863060_1]

8. 2 hydroxy 3 oxopropionate reductase  NAD, EC 1.1.1, 1.1.1.60
   (R)-Glycerate + NAD+ ⇌ H+ + NADH + 2 Hydroxy 3 oxopropanoate  (cytosol)
   Genes: ACWOEV_RS00425 [WP_071860949_1]

9. Methyl cis aconitase
   2-Methylcitrate ⇌ Methylisocitrate  (cytosol)

10. Maltodextrin glucosidase  dextrin
   2 H2O + Dextrin → 2 D-Glucose  (cytosol)
   Genes: ACWOEV_RS10235 [WP_071861651_1]

11. B phosphoglucomutase, EC 5.4.2.6
   Beta D glucose 6 phosphate ⇌ Beta D Glucose 1 phosphate  (cytosol)
   Genes: pgmB [WP_071863230_1]

12. Salicin 6 phosphate glucohydrolase, EC 3.2.1.86
   H2O + Salicin 6-phosphate → D-Glucose 6-phosphate + 2 Hydroxymethyl phenol  (cytosol)
   Genes: ACWOEV_RS05655 [WP_071862478_1] or ACWOEV_RS02560 [WP_071863164_1]

Genes: ACWOEV_RS09200, ACWOEV_RS06400, ACWOEV_RS02555, spxB, ACWOEV_RS00425, ACWOEV_RS10235, pgmB, ACWOEV_RS05655, ACWOEV_RS02560